Solute transport > porins > VDAC voltage-gated anion channel
Arabidopsis thaliana, MapMan bin assignment (Mercator4 X4, Ensembl Plants 39)

Identifier: 24.4.1
Parent bin: Solute transport > porins

Genes assigned to this bin (5):
AT5G37610, VDAC2, VDAC3, VDAC4, VDAC5
